Urate degradation in Sesamum indicum

Class: Purine metabolism. Proteins placed by automatic annotation (unreviewed entries).

Sub-pathway: (S)-allantoin from urate
Step 1 of 3: factor independent urate hydroxylase (EC 1.7.3.3). Genes: LOC105161011 (A0A6I9T0C7)
  urate + O2 + H2O = 5-hydroxyisourate + H2O2 [RHEA:21368]
